Pyrimidine catabolism in Bacteroides oleiciplenus YIT 12058
Subsystem of AGORA2 Bacteroides oleiciplenus YIT 12058, a genome-scale metabolic model of Bacteroides oleiciplenus YIT 12058, version 2.01. It holds 12 reactions and 10 genes.

- dCMP + H2O + H+ -> dUMP + Ammonium in the cytosol. dCMP deaminase irreversible, encoded by g.27474.CDS.1335.
- dUMP + H2O -> Deoxyuridine + phosphate in the cytosol. 5-Nucleotidase (dUMP) (EC 3.1.3.5, 3.1.3.89), encoded by (g.27474.CDS.1476 or g.27474.CDS.1611 or g.27474.CDS.1642) or g.27474.CDS.4071.
- dCTP + 2 H2O -> dUMP + Ammonium + Diphosphate in the cytosol. dCTP aminohydrolase (dUMP-forming), encoded by g.27474.CDS.4880.
- 5,6-dihydrouracil + H2O -> N-carbamoyl-beta-alaninate + H+ in the cytosol. Dihydropyrimidinase (5, 6-Dihydrouracil) (EC 3.5.2.2), encoded by g.27474.CDS.1729.
- 5,6-dihydrothymine + H2O -> 3-Ureidoisobutyrate + H+ in the cytosol. Dihydropyrimidinase (Dihydrothymine) (EC 3.5.2.2), encoded by g.27474.CDS.1729.
- dUTP + H2O -> dUMP + H+ + Diphosphate in the cytosol. DUTP Diphosphatase (EC 3.6.1.-, 3.6.1.23, 3.6.1.9), encoded by g.27474.CDS.2549 or g.27474.CDS.2442.
- H2O + UMP -> phosphate + Uridine in the cytosol. 5-Nucleotidase (UMP) (EC 3.1.3.5), encoded by g.27474.CDS.1476 or g.27474.CDS.1642 or g.27474.CDS.1611.
- dCMP + H2O -> Deoxycytidine + phosphate in the cytosol. 5-Nucleotidase (dCMP) (EC 3.1.3.5, 3.1.3.89), encoded by g.27474.CDS.1476 or g.27474.CDS.1642 or g.27474.CDS.1611.
- Deoxycytidine + H2O + H+ -> Deoxyuridine + Ammonium in the cytosol. Deoxycytidine Deaminase (EC 3.5.4.5), encoded by g.27474.CDS.4880 or g.27474.CDS.3488.
- CMP + H2O -> Cytidine + phosphate in the cytosol. 5-Nucleotidase (CMP) (EC 3.1.3.5, 3.1.3.91), encoded by g.27474.CDS.1611 or g.27474.CDS.1642 or g.27474.CDS.1476.
- Cytidine + H2O + H+ -> Ammonium + Uridine in the cytosol. Cytidine Deaminase (EC 3.5.4.5), encoded by g.27474.CDS.4880 or g.27474.CDS.3488.
- dTMP + H2O -> phosphate + Thymidine in the cytosol. 5-Nucleotidase (dTMP) (EC 3.1.3.35, 3.1.3.5, 3.1.3.89), encoded by g.27474.CDS.1611 or g.27474.CDS.1642 or g.27474.CDS.1476.